Fatty acid beta-oxidation in Cladophialophora bantiana CBS 173.52

Class: Lipid metabolism. Proteins placed by automatic annotation (unreviewed entries).

Member: enoyl-CoA hydratase 2 (EC 4.2.1.119); (3R)-hydroxyacyl-CoA dehydrogenase (EC 1.1.1.n12). Genes: Z519_07727 (A0A0D2HEQ0), Z519_06587 (A0A0D2I7B8)
  a (3R)-3-hydroxyacyl-CoA = a (2E)-enoyl-CoA + H2O [RHEA:26526]
  a (3R)-3-hydroxyacyl-CoA + NAD(+) = a 3-oxoacyl-CoA + NADH + H(+) [RHEA:32711]
Other members. Genes: Z519_10351 (A0A0D2FQK8), Z519_02952 (A0A0D2GBF0), Z519_06019 (A0A0D2I9F7)
